Organism: Tupaia belangeri chinensis. Proteins placed by automatic annotation (unreviewed entries).

Other members. Genes: TREES_T100010507 (L9LDY0)

Pathway: bile acid biosynthesis (lipid metabolism) in Tupaia belangeri chinensis.
